Organism: Methanohalobium evestigatum Z-7303, genome GCF_000196655.1 (Euryarchaeota); 6 of 12 orthologous groups of one pathway present.

- RibD2, 5-amino-6-(5-phosphoribosylamino)uracil reductase (COG1985; EC 1.1.1.193): METEV_RS00580 (WP_049891228.1, 226 aa)
  5-amino-6-(5-phospho-D-ribitylamino)uracil + NADP(+) = 5-amino-6-(5-phospho-D-ribosylamino)uracil + NADPH + H(+)
- RibB, 3,4-dihydroxy-2-butanone 4-phosphate synthase (COG0108; EC 4.1.99.12): METEV_RS11025 (WP_013195593.1, 238 aa)
  D-ribulose 5-phosphate = (2S)-2-hydroxy-3-oxobutyl phosphate + formate + H(+)
- RibE, 6,7-dimethyl-8-ribityllumazine synthase (COG0054; EC 2.5.1.78): METEV_RS05255 (WP_013194516.1, 134 aa)
  (2S)-2-hydroxy-3-oxobutyl phosphate + 5-amino-6-(D-ribitylamino)uracil = 6,7-dimethyl-8-(1-D-ribityl)lumazine + phosphate + 2 H2O + H(+)
- RibCA, Archaeal riboflavin synthase (COG1731; EC 2.5.1.9): METEV_RS05260 (WP_013194517.1, 154 aa)
  2 6,7-dimethyl-8-(1-D-ribityl)lumazine + H(+) = 5-amino-6-(D-ribitylamino)uracil + riboflavin
- RifK, Archaeal riboflavin kinase (COG1339; EC 2.7.1.161): METEV_RS11030 (WP_013195594.1, 224 aa)
  riboflavin + CTP = CDP + FMN + H(+)
- RibL, FAD synthase (COG0615; EC 2.7.7.2): METEV_RS05245 (WP_013194514.1, 150 aa)
  FMN + ATP + H(+) = FAD + diphosphate
Not found in this genome: ribA (COG0807), gch3 (COG2429), ArfB (COG1402), RibD1 (COG0117), RibC (COG0307), RibF1 (COG0196)

Pathway or system: Riboflavin/FAD biosynthesis.
